Batf
Organism: Mus musculus (translated from human by orthology)
Evidence: text mining, prediction, high-throughput screens or automatic expansion of pathway diagrams; not curated as such by hand
Identifier: O35284
Protein name: Basic leucine zipper transcriptional factor ATF-like

Text-mined or predicted regulation:
Ar (Androgen receptor) regulates transcription of Batf [HTRIdb, PAZAR, DoRothEA confidence D; PMID 20610535]
Transcription factors without a cited paper, each regulates transcription of Batf: Atf2, Batf, Nfkb2, Rbpj, Rela, Relb, Spib, Stat5b, Tbx21, Tcf7 [ReMap, DoRothEA confidence D]; Cebpb, Egr1, Ep300, Max, Myc, Smarcc1, Smc3 [ENCODE-distal]; Ctcf, Tfap2c [ENCODE-distal, PAZAR, DoRothEA confidence D]; Ebf1 [ENCODE-proximal, ReMap, DoRothEA confidence D]; Esr1, Ets1, Fos, Foxa1, Gata2, Gata3, Hnf4a, Stat1 [PAZAR, DoRothEA confidence D]; Nfkb1, Runx3 [ARACNe-GTEx, ReMap, DoRothEA confidence C]